A KEGG organism pathway
Organism: Simkania negevensis (Prokaryotes > Bacteria > Chlamydiota > Simkania)
Projected from a reference pathway through KEGG orthologs, so not all of it need apply to this organism.

[Reaction sequence 1 (genes listed for only part of it)]
(1) D-Glyceraldehyde 3-phosphate + Pyruvate <=> 1-Deoxy-D-xylulose 5-phosphate. Pyruvate + D-Glyceraldehyde 3-phosphate <=> 1-Deoxy-D-xylulose 5-phosphate + CO2 (R05636, EC 2.2.1.7). Catalysed by 1-deoxy-D-xylulose-5-phosphate synthase: dxs (SNE_A08880).
(2) 1-Deoxy-D-xylulose 5-phosphate => 2-C-Methyl-D-erythritol 4-phosphate. 2-C-Methyl-D-erythritol 4-phosphate + NADP+ <=> 1-Deoxy-D-xylulose 5-phosphate + NADPH + H+ (R05688, EC 1.1.1.267). Catalysed by 1-deoxy-D-xylulose-5-phosphate reductoisomerase: dxr (SNE_A05160).
(3) 2-C-Methyl-D-erythritol 4-phosphate => 4-(Cytidine 5'-diphospho)-2-C-methyl-D-erythritol. 2-C-Methyl-D-erythritol 4-phosphate + CTP <=> 4-(Cytidine 5'-diphospho)-2-C-methyl-D-erythritol + Diphosphate (R05633, EC 2.7.7.60). Catalysed by 2-C-methyl-D-erythritol 4-phosphate cytidylyltransferase: isPD (SNE_A18880).
(4) 4-(Cytidine 5'-diphospho)-2-C-methyl-D-erythritol => 2-Phospho-4-(cytidine 5'-diphospho)-2-C-methyl-D-erythritol. 4-(Cytidine 5'-diphospho)-2-C-methyl-D-erythritol + ATP <=> 2-Phospho-4-(cytidine 5'-diphospho)-2-C-methyl-D-erythritol + ADP (R05634, EC 2.7.1.148). Catalysed by 4-diphosphocytidyl-2-C-methyl-D-erythritol kinase: ispE (SNE_A18050).
(5) 2-Phospho-4-(cytidine 5'-diphospho)-2-C-methyl-D-erythritol => 2-C-Methyl-D-erythritol 2,4-cyclodiphosphate. 2-Phospho-4-(cytidine 5'-diphospho)-2-C-methyl-D-erythritol <=> 2-C-Methyl-D-erythritol 2,4-cyclodiphosphate + CMP (R05637, EC 4.6.1.12). Catalysed by 2-C-methyl-D-erythritol 2,4-cyclodiphosphate synthase: ispF (SNE_A21980).
(6) 2-C-Methyl-D-erythritol 2,4-cyclodiphosphate => 1-Hydroxy-2-methyl-2-butenyl 4-diphosphate. 2-C-Methyl-D-erythritol 2,4-cyclodiphosphate + 2 Reduced ferredoxin <=> 1-Hydroxy-2-methyl-2-butenyl 4-diphosphate + H2O + 2 Oxidized ferredoxin (R08689, EC 1.17.7.1). Catalysed by (E)-4-hydroxy-3-methylbut-2-enyl-diphosphate synthase: ispG (SNE_A09710). Alternatively: 1-Hydroxy-2-methyl-2-butenyl 4-diphosphate + H2O + Oxidized flavodoxin <=> 2-C-Methyl-D-erythritol 2,4-cyclodiphosphate + Reduced flavodoxin (R10859, EC 1.17.7.3). Catalysed by (E)-4-hydroxy-3-methylbut-2-enyl-diphosphate synthase: ispG.
(7) 1-Hydroxy-2-methyl-2-butenyl 4-diphosphate => Isopentenyl diphosphate. 1-Hydroxy-2-methyl-2-butenyl 4-diphosphate + 2 Reduced ferredoxin + 2 H+ <=> Isopentenyl diphosphate + 2 Oxidized ferredoxin + H2O (R05884, EC 1.17.7.4). Catalysed by 4-hydroxy-3-methylbut-2-en-1-yl diphosphate reductase: ispH (SNE_A11560).
(8) Isopentenyl diphosphate <=> Dimethylallyl diphosphate. Reaction R01123. No gene is listed for this step.

[Reaction sequence 2]
(1) Dimethylallyl diphosphate + Isopentenyl diphosphate => Geranyl diphosphate. Dimethylallyl diphosphate + Isopentenyl diphosphate <=> Diphosphate + Geranyl diphosphate (R01658, EC 2.5.1.1). Catalysed by geranylgeranyl diphosphate synthase, type II: SNE_A00690, crtE (SNE_A09430).
(2) Geranyl diphosphate + Isopentenyl diphosphate => trans,trans-Farnesyl diphosphate. Geranyl diphosphate + Isopentenyl diphosphate <=> Diphosphate + trans,trans-Farnesyl diphosphate (R02003, EC 2.5.1.10). Catalysed by geranylgeranyl diphosphate synthase, type II: SNE_A00690, crtE.
(3) trans,trans-Farnesyl diphosphate + Isopentenyl diphosphate => Geranylgeranyl diphosphate. trans,trans-Farnesyl diphosphate + Isopentenyl diphosphate <=> Diphosphate + Geranylgeranyl diphosphate (R02061, EC 2.5.1.29). Catalysed by geranylgeranyl diphosphate synthase, type II: SNE_A00690, crtE.

[Further reactions]
  1-Hydroxy-2-methyl-2-butenyl 4-diphosphate => Dimethylallyl diphosphate. Dimethylallyl diphosphate + 2 Oxidized ferredoxin + H2O <=> 1-Hydroxy-2-methyl-2-butenyl 4-diphosphate + 2 Reduced ferredoxin + 2 H+ (R08210, EC 1.17.7.4). Catalysed by 4-hydroxy-3-methylbut-2-en-1-yl diphosphate reductase: ispH.
  trans,trans-Farnesyl diphosphate => di-trans,poly-cis-Undecaprenyl diphosphate. trans,trans-Farnesyl diphosphate + 8 Isopentenyl diphosphate <=> di-trans,poly-cis-Undecaprenyl diphosphate + 8 Diphosphate (R06447, EC 2.5.1.31). Catalysed by undecaprenyl diphosphate synthase: uppS (SNE_A21760).

Name of this pathway: Terpenoid backbone biosynthesis - Simkania negevensis
KEGG pathway sng00900
Class: Metabolism > Metabolism of terpenoids and polyketides
